Organism: Aquitalea palustris. Proteins placed by automatic annotation (unreviewed entries).

Sub-pathway: 3,4-dihydroxybenzoate from 3-dehydroquinate
Step 2 of 2: 3-dehydroshikimate dehydratase (EC 4.2.1.118). Genes: EAY64_16830 (A0A454JEN9)
  3-dehydroshikimate = 3,4-dihydroxybenzoate + H2O [RHEA:24848]

Pathway: 3,4-dihydroxybenzoate biosynthesis (aromatic compound metabolism) in Aquitalea palustris.
